Pathway: Ovarian steroidogenesis - Piliocolobus tephrosceles (Ugandan red Colobus)
KEGG pathway pteh04913
Organism: Piliocolobus tephrosceles (Ugandan red Colobus) (Eukaryotes > Animals > Mammals > Primates)
The steps and any description are KEGG's general ones. This genome's genes are matched to them by orthology.
Class: Organismal Systems > Endocrine system

The ovarian steroids, 17-beta estradiol (E2) and progesterone (P4), are critical for normal uterine function, establishment and maintenance of pregnancy, and mammary gland development. Furthermore, the local effects that are essential for normal ovarian physiology are dependent on the endocrine, paracrine, and autocrine actions of E2, P4, and androgens. In most mammals (including humans and mice), ovarian steroidogenesis occurs according to the two-cell/two-gonadotropin theory. This theory describes how granulosa and theca cells work together to make the ovarian steroids. Theca cells respond to LH signaling by increasing the expression of enzymes necessary for the conversion of cholesterol to androgens, such as androstenedione (A) and testosterone (T). Granulosa cells respond to FSH signaling by increasing the expression of enzymes necessary for the conversion of theca-derived androgens into estrogens (E2 and estrone).

[Interactions and regulation (reference wiring, genes placed by orthology)]
* CGA activates LHCGR.
* LHCGR activates GNAS/111555638 [GNAS].
* GNAS/111555638 [GNAS] activates ADCY2 group (ADCY2, ADCY3, ADCY4, ADCY5, ADCY6, ADCY7, ADCY8, ADCY9) and PLA2G4C group (PLA2G4C, PLA2G4E, PLA2G4B, PLA2G4D, PLA2G4A, 111534477 [PLA2G4], 113224231 [PLA2G4]).
* ADCY2 group activates 3',5'-Cyclic AMP.
* 3',5'-Cyclic AMP activates PRKACA/PRKACG/PRKACB, PLA2G4C group and ACOT4/111520549 [ACOT1_2_4].
* PRKACA/PRKACG/PRKACB indirectly induces expression of STAR, CYP17A1 and HSD3B1/111549589 [HSD3B].
* INS activates INSR.
* IGF1 activates IGF1R.
* CGA/FSHB activates FSHR.
* FSHR activates GNAS/111555638 [GNAS].
* PRKACA/PRKACG/PRKACB indirectly induces expression of CYP19A1, HSD17B2 group (HSD17B2, 111528985 [AKR1C3], 111528130 [AKR1C3], 113224919 [AKR1C3]) and HSD17B1/HSD17B7.

[Genes]
* CGA (111538053): glycoprotein hormones alpha chain [K08522]
* LHCGR (111550407): lutropin-choriogonadotropic hormone receptor [K04248]
* GNAS (111555637): guanine nucleotide-binding protein G(s) subunit alpha isoform X6 [K04632]
* 111555638: neuroendocrine secretory protein 55 [K04632]
* ADCY2 (111546755): adenylate cyclase type 2 [K08042; EC 4.6.1.1]
* ADCY3 (111554419): adenylate cyclase type 3 isoform X1 [K08043; EC 4.6.1.1]
* ADCY4 (111552878): adenylate cyclase type 4 isoform X1 [K08044; EC 4.6.1.1]
* ADCY5 (111544335): adenylate cyclase type 5 [K08045; EC 4.6.1.1]
* ADCY6 (111542054): adenylate cyclase type 6 isoform X1 [K08046; EC 4.6.1.1]
* ADCY7 (111541238): adenylate cyclase type 7 isoform X1 [K08047; EC 4.6.1.1]
* ADCY8 (111549769): adenylate cyclase type 8 isoform X1 [K08048; EC 4.6.1.1]
* ADCY9 (111551667): adenylate cyclase type 9 isoform X1 [K08049; EC 4.6.1.1]
* PRKACA (111523821): LOW QUALITY PROTEIN: cAMP-dependent protein kinase catalytic subunit alpha [K04345; EC 2.7.11.11]
* PRKACG (111543418): cAMP-dependent protein kinase catalytic subunit gamma isoform X1 [K04345; EC 2.7.11.11]
* PRKACB (111540404): cAMP-dependent protein kinase catalytic subunit beta isoform X1 [K04345; EC 2.7.11.11]
* 111534477: cytosolic phospholipase A2 zeta [K16342; EC 3.1.1.4]
* 113224231: cytosolic phospholipase A2 zeta [K16342; EC 3.1.1.4]
* PLA2G4C (111520161): cytosolic phospholipase A2 gamma [K16342; EC 3.1.1.4]
* PLA2G4E (111531132): cytosolic phospholipase A2 epsilon [K16342; EC 3.1.1.4]
* PLA2G4B (111531141): cytosolic phospholipase A2 beta [K16342; EC 3.1.1.4]
* PLA2G4D (111531158): cytosolic phospholipase A2 delta [K16342; EC 3.1.1.4]
* PLA2G4A (111536920): cytosolic phospholipase A2 isoform X1 [K16342; EC 3.1.1.4]
* 111520549: acyl-coenzyme A thioesterase 1 isoform X1 [K01068; EC 3.1.2.2]
* ACOT4 (111520556): peroxisomal succinyl-coenzyme A thioesterase [K01068; EC 3.1.2.2]
* ALOX5 (111529801): arachidonate 5-lipoxygenase [K00461; EC 1.13.11.34]
* CYP2J2 (111522986): cytochrome P450 2J2 [K07418; EC 1.14.14.1, 1.14.14.73, 1.14.14.74, 1.14.14.75]
* PTGS2 (111536921): prostaglandin G/H synthase 2 [K11987; EC 1.14.99.1]
* INS (111520623): insulin isoform X1 [K04526]
* INSR (111522649): insulin receptor [K04527; EC 2.7.10.1]
* IGF1 (111523785): insulin-like growth factor I isoform X1 [K05459]
* IGF1R (111548389): insulin-like growth factor 1 receptor isoform X1 [K05087; EC 2.7.10.1]
* LDLR (111527714): low-density lipoprotein receptor [K12473]
* SCARB1 (111552064): scavenger receptor class B member 1 isoform X1 [K13885]
* STAR (111544129): steroidogenic acute regulatory protein, mitochondrial [K16931]
* CYP11A1 (111529691): cholesterol side-chain cleavage enzyme, mitochondrial isoform X1 [K00498; EC 1.14.15.6]
* CYP17A1 (111538851): steroid 17-alpha-hydroxylase\/17,20 lyase [K00512; EC 1.14.14.19, 1.14.14.32]
* HSD17B1 (111537362): estradiol 17-beta-dehydrogenase 1 [K00044; EC 1.1.1.62]
* HSD17B2 (111552544): estradiol 17-beta-dehydrogenase 2 [K13368; EC 1.1.1.62, 1.1.1.239]
* 111528985: aldo-keto reductase family 1 member C15-like isoform X1 [K04119; EC 1.1.1.51, 1.1.1.188, 1.1.1.213, 1.1.1.357]
* 111528130: aldo-keto reductase family 1 member C3 homolog [K04119; EC 1.1.1.51, 1.1.1.188, 1.1.1.213, 1.1.1.357]
* 113224919: LOW QUALITY PROTEIN: aldo-keto reductase family 1 member C15-like [K04119; EC 1.1.1.51, 1.1.1.188, 1.1.1.213, 1.1.1.357]
* HSD17B7 (111525046): 3-keto-steroid reductase isoform X1 [K13373; EC 1.1.1.62, 1.1.1.270]
* HSD3B1 (111549591): 3 beta-hydroxysteroid dehydrogenase\/Delta 5-->4-isomerase type 1 [K00070; EC 1.1.1.145, 5.3.3.1]
* 111549589: 3 beta-hydroxysteroid dehydrogenase\/Delta 5-->4-isomerase type 1-like isoform X1 [K00070; EC 1.1.1.145, 5.3.3.1]
* FSHB (111554706): follitropin subunit beta [K05250]
* FSHR (111550444): follicle-stimulating hormone receptor isoform X1 [K04247]
* CYP19A1 (111552757): aromatase [K07434; EC 1.14.14.14]
* CYP1B1 (111545371): cytochrome P450 1B1 [K07410; EC 1.14.14.1]
* CYP1A1 (111529702): cytochrome P450 1A1 isoform X1 [K07408; EC 1.14.14.1]
* BMP15 (111531421): bone morphogenetic protein 15 [K05498]
* BMP6 (111548612): bone morphogenetic protein 6 [K16620]

[Compounds on the reference map, across all species]
Cholesterol; Arachidonate; Androstenedione; Progesterone; Estrone; Testosterone; 3',5'-Cyclic AMP; Prostaglandin F2alpha; Estradiol-17beta; 17alpha-Hydroxyprogesterone; Dehydroepiandrosterone; Pregnenolone; Arachidonyl-CoA; Cholesterol ester; Androstenediol; 17alpha-Hydroxypregnenolone; 2-Hydroxyestradiol; 5(S)-HPETE; 15(S)-HPETE; 4-Hydroxy-17beta-estradiol; 5,6-EET; 8,9-EET; 11,12-EET; 12(S)-HETE

[Related pathways]
* Steroid hormone biosynthesis; TGF-beta signaling pathway; Insulin signaling pathway; GnRH signaling pathway
